Organism: Halopenitus persicus. Proteins placed by automatic annotation (unreviewed entries).

Sub-pathway: menaquinol from 1,4-dihydroxy-2-naphthoate
Step 1 of 2: 1,4-dihydroxy-2-naphthoate polyprenyltransferase (EC 2.5.1.74). Genes: menA (SAMN05216564_10574, A0A1H3JP56)
  an all-trans-polyprenyl diphosphate + 1,4-dihydroxy-2-naphthoate + H(+) = a 2-demethylmenaquinol + CO2 + diphosphate [RHEA:26478]

Not placed at a step:
Member: o-succinylbenzoate synthase (EC 4.2.1.113). Genes: menC (SAMN05216564_10573, A0A1H3JMF1)
  (1R,6R)-6-hydroxy-2-succinyl-cyclohexa-2,4-diene-1-carboxylate = 2-succinylbenzoate + H2O [RHEA:10196]
Member: 2-succinyl-5-enolpyruvyl-6-hydroxy-3-cyclohexene-1-carboxylic-acid synthase (EC 2.2.1.9). Genes: menD (SAMN05216564_10551, A0A1H3JKJ9)
  isochorismate + 2-oxoglutarate + H(+) = 5-enolpyruvoyl-6-hydroxy-2-succinyl-cyclohex-3-ene-1-carboxylate + CO2 [RHEA:25593]
Member: 1,4-dihydroxy-2-naphthoyl-CoA synthase (EC 4.1.3.36). Genes: menB (SAMN05216564_10578, A0A1H3JN04)
  2-succinylbenzoyl-CoA + H(+) = 1,4-dihydroxy-2-naphthoyl-CoA + H2O [RHEA:26562]

Pathway: menaquinone biosynthesis (quinol/quinone metabolism) in Halopenitus persicus.
